hypusine biosynthesis

Organism: Citrus sinensis
Source: SweetorangeCyc enzyme list, placed on PMN pathways by enzyme name (computationally predicted pathway/genome database)

Steps:
1. spermidine + NAD+ => (E)-(4-aminobutylidene)(3-aminopropyl)amine + NADH + H+ (RXN-13414)
   enzyme: deoxyhypusine synthase, encoded by ORANGE1.1G017671M.G
2. (E)-(4-aminobutylidene)(3-aminopropyl)amine + a [deoxyhypusine synthase]-L-lysine => a [deoxyhypusine synthase]-N-(4-aminobutylidene)-lysine + propane-1,3-diamine (RXN-13415)
   enzyme: deoxyhypusine synthase, encoded by ORANGE1.1G017671M.G
3. a [deoxyhypusine synthase]-N-(4-aminobutylidene)-lysine + an [eIF5A-precursor]-lysine => an [eIF5A-precursor]-N-(4-aminobutylidene)-lysine + a [deoxyhypusine synthase]-L-lysine + H+ (RXN-13416)
   enzyme: deoxyhypusine synthase, encoded by ORANGE1.1G017671M.G
4. an [eIF5A-precursor]-N-(4-aminobutylidene)-lysine + NADH + H+ => an [eIF5A-precursor]-deoxyhypusine + NAD+ (RXN-13417)
   enzyme: deoxyhypusine synthase, encoded by ORANGE1.1G017671M.G
5. an [eIF5A-precursor]-deoxyhypusine + dioxygen + a reduced two electron carrier => an [eIF5A]-hypusine + H2O + an oxidized electron carrier (EC 1.14.99.29; DEOXYHYPUSINE-MONOOXYGENASE-RXN)
   enzyme: deoxyhypusine hydroxylase, encoded by ORANGE1.1G021051M.G

Genes (2): ORANGE1.1G017671M.G, ORANGE1.1G021051M.G

Identifier: PWY-5905
Pathway class: Modification of Amino Acid Within Proteins
Evidence in the reference record: computational

Summary (from the reference record of this pathway):
The eucaryotic translation initiation factor 5A (elF-5A) present in all eucaryotic cells undergo post translational modification to become activate, which then participates in the initiation of protein synthesis. The elF-5A modification involves the addition of a butylamine residue derived from spermidine to a highly conserved lysine in the elF-5A [PMID 11278418]. This results in the formation of an unusual amino acid called hypusine and yields the activated elF-5A. The biosynthesis of hypusine occurs exclusively in this protein by two enzymatic steps, the first being deoxyhypusine synthase and the second being deoxyhypusine hydroxylase [PMID 10542236]. The biosynthesis of hypusine involves two enzymatic steps, the first of these enzymes have been isolated and characterized from several plants and homologue's for the second have been identified in Arabidopsis and Oryza genome sequence, though their isolation has not been done yet. In tomato, the finding that there is an increase in the abundance of DHS mRNA as well as elf5A mRNA senescing flowers and fruits as well as environmentally stressed leaves indicates that this enzyme plays a role in programmed cell death [PMID 11278418]. The antisense suppression of deoxyhypusine synthase in tomato dealys fruit softening and alters growth and development [PMID 15951486]. The biosynthesis of hypusine is found in eukaryotes and the DHS and DOHH enzymes are highly conserved indicating that the fundamental cellular function of elF5A is maintained in mammalian cell proliferation. The strict substrate specificity for hypusine modification provides a window for drug targeting of the enzymes involved in biosynthesis particularly in aberrant cell proliferation [PMID 17476569].
